Organism: Nakamurella flava. Proteins placed by automatic annotation (unreviewed entries).

Sub-pathway: XMP from IMP
Step 1 of 1: IMP dehydrogenase (EC 1.1.1.205). Genes: guaB (FDO65_14635, A0A4U6QF99)
  IMP + NAD(+) + H2O = XMP + NADH + H(+) [RHEA:11708]

Pathway: XMP biosynthesis via de novo pathway (purine metabolism) in Nakamurella flava.
